Organism: Anthoceros agrestis
Source: MapMan bin assignment (PLAZA 5.0)

Scaffold component APC2 (1):
AagrBONN_evm.TU.Sc2ySwM_344.3807

Component APC10 (1):
AagrBONN_evm.TU.Sc2ySwM_362.2207

MapMan bin: Cell cycle organisation > mitosis and meiosis > metaphase to anaphase transition > Anaphase-Promoting Complex/Cyclosome (APC/C)-dependent ubiquitination > APC/C E3 ubiquitin protein ligase complex > catalytic core subcomplex
Identifier: 13.3.3.1.1.3
Parent bin: Cell cycle organisation > mitosis and meiosis > metaphase to anaphase transition > Anaphase-Promoting Complex/Cyclosome (APC/C)-dependent ubiquitination > APC/C E3 ubiquitin protein ligase complex
Child terms with annotated genes: Cell cycle organisation > mitosis and meiosis > metaphase to anaphase transition > Anaphase-Promoting Complex/Cyclosome (APC/C)-dependent ubiquitination > APC/C E3 ubiquitin protein ligase complex > catalytic core subcomplex > scaffold component APC2 (1); Cell cycle organisation > mitosis and meiosis > metaphase to anaphase transition > Anaphase-Promoting Complex/Cyclosome (APC/C)-dependent ubiquitination > APC/C E3 ubiquitin protein ligase complex > catalytic core subcomplex > component APC10 (1)
